Organism: Rattus norvegicus (translated from human by orthology)

Regulation collected from pathway and interaction resources:
- Phosphorylation at Ser9 by Csnk2a1 [HPRD, KEA, PhosphoSite; PMID 7809103]
- Phosphorylation at Ser17 by Csnk2a1 [HPRD, KEA, PhosphoSite, phosphoELM; PMID 18669648, 19651622, 20068231, 7809103]; Csnk2a2 [HPRD, PhosphoSite, phosphoELM]
- Phosphorylation at Ser19 by Csnk2a1 [HPRD, KEA, PhosphoSite, phosphoELM; PMID 18669648, 19651622, 20068231, 7809103]; Csnk2a2 [HPRD, PhosphoSite, phosphoELM]

Target: Sub1
Identifier: Q63396
Protein name: Activated RNA polymerase II transcriptional coactivator p15